A KEGG organism pathway
Organism: Prauserella marina (Prokaryotes > Bacteria > Actinomycetota > Prauserella)
Projected from a reference pathway through KEGG orthologs, so not all of it need apply to this organism.

## Interactions and regulation (reference wiring, genes placed by orthology)
* BAY61_01195 [nagZ]/BAY61_29115 [nagZ] indirectly inhibits BAY61_30060 [blaI].
* BAY61_30060 [blaI] represses expression of BAY61_11630 [penP].
* BAY61_11630 [penP] inhibits beta-Lactam antibiotics.
* beta-Lactam antibiotics inhibits BAY61_10655 [ftsI].
* beta-Lactam antibiotics activates BAY61_30055 [blaR1].
* BAY61_30055 [blaR1] inhibits BAY61_30060 [blaI].

## Genes
* BAY61_01195: beta-glucosidase [K01207; EC 3.2.1.52]
* BAY61_29115: beta-N-acetylhexosaminidase [K01207; EC 3.2.1.52]
* BAY61_30055: peptidase [K02172]
* BAY61_30060: CopY family transcriptional regulator [K02171]
* BAY61_11630: class A beta-lactamase [K17836; EC 3.5.2.6]
* BAY61_10655: cell division protein FtsI [K03587; EC 3.4.16.4]

Name of this pathway: beta-Lactam resistance - Prauserella marina
KEGG pathway pmad01501
Class: Human Diseases > Drug resistance: antimicrobial

## Modules complete in this genome
* beta-Lactam resistance, Bla system (M00627)
